One subsystem of AGORA2 Parabacteroides distasonis ERR1022281, a genome-scale metabolic model of Parabacteroides distasonis ERR1022281, version 2.01: 57 reactions and 34 genes.
Reactions are grouped by the subsystem they have in other AGORA2 strains.

1. 2,3-Cyclic UMP 3-nucleotidohydrolase, EC 3.1.4.16
   2,3-cyclic UMP(1-) + Water → 3-UMP(2-) + proton  (cytoplasm)
   Genes: ERR1022281.contigs.RAST.CDS.609 or ERR1022281.contigs.RAST.CDS.2916

2. 2,3-Cyclic CMP 3-nucleotidohydrolase, EC 3.1.4.16
   2,3-Cyclic CMP + Water → 3-cmp + proton  (cytoplasm)
   Genes: ERR1022281.contigs.RAST.CDS.609 or ERR1022281.contigs.RAST.CDS.2916

3. 2,3-Cyclic AMP 3-nucleotidohydrolase, EC 3.1.4.16
   2,3-Cyclic AMP + Water → 3-AMP(2-) + proton  (cytoplasm)
   Genes: ERR1022281.contigs.RAST.CDS.609 or ERR1022281.contigs.RAST.CDS.2916

4. 2,3-Cyclic GMP 3-nucleotidohydrolase, EC 3.1.4.16
   2,3-Cyclic GMP + Water → 3-GMP + proton  (cytoplasm)
   Genes: ERR1022281.contigs.RAST.CDS.609 or ERR1022281.contigs.RAST.CDS.2916

5. Adenylate Kinase, EC 2.7.4.3
   AMP + ATP ⇌ 2 ADP  (cytoplasm)
   Genes: ERR1022281.contigs.RAST.CDS.3825

6. Adenylate Cyclase, EC 4.6.1.1
   ATP → 3,5-cyclic AMP(1-) + Diphosphate  (cytoplasm)
   Genes: ERR1022281.contigs.RAST.CDS.358 or ERR1022281.contigs.RAST.CDS.359 or ERR1022281.contigs.RAST.CDS.357 or ERR1022281.contigs.RAST.CDS.360 or ERR1022281.contigs.RAST.CDS.360 or ERR1022281.contigs.RAST.CDS.357 or ERR1022281.contigs.RAST.CDS.359 or ERR1022281.contigs.RAST.CDS.358

7. Adenylosuccinate Synthase, EC 6.3.4.4
   L-aspartate + GTP + IMP → N6-(1,2-Dicarboxyethyl)-AMP + GDP + 2 proton + hydrogenphosphate  (cytoplasm)
   Genes: ERR1022281.contigs.RAST.CDS.2264

8. AMP nucleosidase, EC 3.2.2.4
   AMP + Water → Adenine + alpha-D-Ribose 5-phosphate  (cytoplasm)
   Genes: ERR1022281.contigs.RAST.CDS.3445

9. adenine deaminase, EC 3.5.4.2
   Adenine + Water + proton → Hypoxanthine + Ammonium  (cytoplasm)
   Genes: ERR1022281.contigs.RAST.CDS.1580

10. Purine-Nucleoside Phosphorylase (Adenosine), EC 2.4.2.1
   Adenosine + hydrogenphosphate ⇌ Adenine + alpha-D-Ribose 1-phosphate  (cytoplasm)
   Genes: ERR1022281.contigs.RAST.CDS.3474 or ERR1022281.contigs.RAST.CDS.310

11. Purine-Nucleoside Phosphorylase (Xanthosine), EC 2.4.2.-, 2.4.2.1
   hydrogenphosphate + xanthosine ⇌ alpha-D-Ribose 1-phosphate + Xanthine  (cytoplasm)
   Genes: ERR1022281.contigs.RAST.CDS.310 or ERR1022281.contigs.RAST.CDS.3474

12. 3, 5-Bisphosphate Nucleotidase, EC 3.1.3.7, 3.1.3.97
   Water + adenosine 3,5-bismonophosphate(4-) → AMP + hydrogenphosphate  (cytoplasm)
   Genes: ERR1022281.contigs.RAST.CDS.2002

13. ATPcytidine 5-Phosphotransferase, EC 2.7.1.213, 2.7.1.48
   ATP + Cytidine → ADP + CMP + proton  (cytoplasm)
   Genes: ERR1022281.contigs.RAST.CDS.1980 or ERR1022281.contigs.RAST.CDS.1768

14. cytidine kinase (GTP), EC 2.7.1.213, 2.7.1.48
   Cytidine + GTP → CMP + GDP + proton  (cytoplasm)
   Genes: ERR1022281.contigs.RAST.CDS.1980 or ERR1022281.contigs.RAST.CDS.1768

15. Cytidylate Kinase (CMP), EC 2.7.4.14, 2.7.4.25
   ATP + CMP ⇌ ADP + CDP  (cytoplasm)
   Genes: ERR1022281.contigs.RAST.CDS.940 or ERR1022281.contigs.RAST.CDS.2219

16. Nucleoside-Diphosphate Kinase (ATP:CDP), EC 2.7.4.6
   ATP + CDP ⇌ ADP + CTP  (cytoplasm)
   Genes: ERR1022281.contigs.RAST.CDS.3130

17. ribonucleoside-triphosphate reductase (CTP), EC 1.17.4.2
   CTP + Reduced thioredoxin → dCTP + Water + Oxidized thioredoxin  (cytoplasm)
   Genes: ERR1022281.contigs.RAST.CDS.4313

18. Nucleoside-Diphosphate Kinase (ATP:dCDP), EC 2.7.4.6
   ATP + dCDP ⇌ ADP + dCTP  (cytoplasm)
   Genes: ERR1022281.contigs.RAST.CDS.3130

19. Cytidylate Kinase (dCMP), EC 2.7.4.13, 2.7.4.14, 2.7.4.25
   ATP + dCMP ⇌ ADP + dCDP  (cytoplasm)
   Genes: ERR1022281.contigs.RAST.CDS.2219 or ERR1022281.contigs.RAST.CDS.940

20. Deoxyguanylate Kinase (dGMP:ATP), EC 2.7.4.12, 2.7.4.13, 2.7.4.8
   ATP + dGMP ⇌ ADP + dGDP  (cytoplasm)
   Genes: ERR1022281.contigs.RAST.CDS.1289

21. Nucleoside-Diphosphate Kinase (ATP:dGDP), EC 2.7.4.6
   ATP + dGDP ⇌ ADP + dGTP  (cytoplasm)
   Genes: ERR1022281.contigs.RAST.CDS.3130

22. Nucleoside triphosphate tripolyhydrolase, EC 3.1.5.1
   dGTP + Water → Deoxyguanosine + triphosphate(5-)  (cytoplasm)
   Genes: ERR1022281.contigs.RAST.CDS.472

23. adenylate kinase (Inorganic triphosphate), EC 2.7.4.3
   AMP + triphosphate(5-) ⇌ ADP + Diphosphate  (cytoplasm)
   Genes: ERR1022281.contigs.RAST.CDS.3825

24. Deoxyuridine Kinase (ATP:Deoxyuridine), EC 2.7.1.145, 2.7.1.21
   ATP + Deoxyuridine → ADP + dUMP + proton  (cytoplasm)
   Genes: ERR1022281.contigs.RAST.CDS.2048

25. Thymidylate Synthase, EC 2.1.1.45
   dUMP + 5,10-Methylenetetrahydrofolate → 7,8-Dihydrofolate + dTMP  (cytoplasm)
   Genes: ERR1022281.contigs.RAST.CDS.2230

26. DTMP Kinase, EC 2.7.4.12, 2.7.4.13, 2.7.4.9
   ATP + dTMP → ADP + dTDP  (cytoplasm)

27. Nucleoside-Diphosphate Kinase (ATP:dTDP), EC 2.7.4.6
   ATP + dTDP ⇌ ADP + dTTP  (cytoplasm)
   Genes: ERR1022281.contigs.RAST.CDS.3130

28. Deoxyuridine Phosphorylase, EC 2.4.2.1, 2.4.2.2, 2.4.2.3, 2.4.2.4
   Deoxyuridine + hydrogenphosphate ⇌ 2-Deoxy-D-ribose 1-phosphate + uracil  (cytoplasm)
   Genes: ERR1022281.contigs.RAST.CDS.310 or ERR1022281.contigs.RAST.CDS.3474

29. IMP Dehydrogenase, EC 1.1.1.205
   Water + IMP + Nicotinamide adenine dinucleotide → proton + Nicotinamide adenine dinucleotide - reduced + Xanthosine 5-phosphate  (cytoplasm)
   Genes: ERR1022281.contigs.RAST.CDS.1512 or ERR1022281.contigs.RAST.CDS.3733

30. GMP Synthase, EC 6.3.5.2
   ATP + L-glutamine + Water + Xanthosine 5-phosphate → AMP + L-glutamate + GMP + 2 proton + Diphosphate  (cytoplasm)
   Genes: ERR1022281.contigs.RAST.CDS.41 or ERR1022281.contigs.RAST.CDS.42 or ERR1022281.contigs.RAST.CDS.2954

31. Guanylate Kinase (GMP:ATP), EC 2.7.4.8
   ATP + GMP ⇌ ADP + GDP  (cytoplasm)
   Genes: ERR1022281.contigs.RAST.CDS.1289

32. guanylate kinase (GMPdATP), EC 2.7.4.8
   dATP + GMP ⇌ dADP + GDP  (cytoplasm)
   Genes: ERR1022281.contigs.RAST.CDS.1289

33. Nucleoside-Diphosphate Kinase (ATP:dADP), EC 2.7.4.6
   ATP + dADP ⇌ ADP + dATP  (cytoplasm)
   Genes: ERR1022281.contigs.RAST.CDS.3130

34. ATP:AMP Phosphotransferase Ec:2.7.4.11
   ATP + dAMP(2-) ⇌ ADP + dADP  (cytoplasm)
   Genes: ERR1022281.contigs.RAST.CDS.3825

35. 5-Nucleotidase (GMP), EC 3.1.3.5
   GMP + Water → Guanosine + hydrogenphosphate  (cytoplasm)
   Genes: ERR1022281.contigs.RAST.CDS.609 or ERR1022281.contigs.RAST.CDS.2916

36. Guanosine ribohydrolase, EC 3.2.2.1
   Guanosine + Water → Guanine + D-ribose  (cytoplasm)
   Genes: ERR1022281.contigs.RAST.CDS.986

37. 5-Nucleotidase (XMP), EC 3.1.3.5
   Water + Xanthosine 5-phosphate → hydrogenphosphate + xanthosine  (cytoplasm)
   Genes: ERR1022281.contigs.RAST.CDS.609 or ERR1022281.contigs.RAST.CDS.2916

38. Xanthosine hydrolase, EC 3.2.2.8
   Water + xanthosine → D-ribose + Xanthine  (cytoplasm)
   Genes: ERR1022281.contigs.RAST.CDS.986

39. Inosine hydrolase, EC 3.2.2.8
   Water + Inosine → Hypoxanthine + D-ribose  (cytoplasm)
   Genes: ERR1022281.contigs.RAST.CDS.986

40. Nucleoside-Diphosphate Kinase (ATP:GDP), EC 2.7.4.6
   ATP + GDP ⇌ ADP + GTP  (cytoplasm)
   Genes: ERR1022281.contigs.RAST.CDS.3130

41. Nucleoside-Diphosphate Kinase (ATP:UDP), EC 2.7.4.6
   ATP + UDP ⇌ ADP + UTP  (cytoplasm)
   Genes: ERR1022281.contigs.RAST.CDS.3130

42. CTP Synthase (NH3), EC 6.3.4.2
   ATP + Ammonium + UTP → ADP + CTP + 2 proton + hydrogenphosphate  (cytoplasm)
   Genes: ERR1022281.contigs.RAST.CDS.250

43. UTPcytidine 5-phosphotransferase, EC 2.7.1.48
   Cytidine + UTP → CMP + proton + UDP  (cytoplasm)
   Genes: ERR1022281.contigs.RAST.CDS.1980 or ERR1022281.contigs.RAST.CDS.1768

44. ribonucleoside-triphosphate reductase (UTP), EC 1.17.4.2
   Reduced thioredoxin + UTP → dUTP + Water + Oxidized thioredoxin  (cytoplasm)
   Genes: ERR1022281.contigs.RAST.CDS.4313

45. Nucleoside-Diphosphate Kinase (ATP:dUDP), EC 2.7.4.6
   ATP + dUDP ⇌ ADP + dUTP  (cytoplasm)
   Genes: ERR1022281.contigs.RAST.CDS.3130

46. 5-Nucleotidase (dAMP), EC 3.1.3.5, 3.1.3.89
   dAMP(2-) + Water → 2-deoxyadenosine + hydrogenphosphate  (cytoplasm)
   Genes: ERR1022281.contigs.RAST.CDS.2916 or ERR1022281.contigs.RAST.CDS.609

47. 5-Nucleotidase (AMP), EC 3.1.3.5
   AMP + Water → Adenosine + hydrogenphosphate  (cytoplasm)
   Genes: ERR1022281.contigs.RAST.CDS.609 or ERR1022281.contigs.RAST.CDS.2916

48. 5-Nucleotidase (dGMP), EC 3.1.3.5, 3.1.3.89
   dGMP + Water → Deoxyguanosine + hydrogenphosphate  (cytoplasm)
   Genes: ERR1022281.contigs.RAST.CDS.609 or ERR1022281.contigs.RAST.CDS.2916

49. guanosine-3,5-bis(diphosphate) 3-diphosphatase, EC 3.1.7.2
   Water + Guanosine 3,5-bis(diphosphate) → GDP + Diphosphate  (cytoplasm)
   Genes: ERR1022281.contigs.RAST.CDS.2799

50. ribonucleoside-triphosphate reductase (ATP), EC 1.17.4.2
   ATP + Reduced thioredoxin → dATP + Water + Oxidized thioredoxin  (cytoplasm)
   Genes: ERR1022281.contigs.RAST.CDS.4313

51. ribonucleoside-triphosphate reductase (GTP), EC 1.17.4.2
   GTP + Reduced thioredoxin → dGTP + Water + Oxidized thioredoxin  (cytoplasm)
   Genes: ERR1022281.contigs.RAST.CDS.4313

52. Sulfate Adenylyltransferase, EC 2.7.7.4
   ATP + proton + sulfate → 5-adenylyl sulfate(2-) + Diphosphate  (cytoplasm)
   Genes: ERR1022281.contigs.RAST.CDS.1999 or ERR1022281.contigs.RAST.CDS.1998

53. Adenylyl-Sulfate Kinase, EC 2.7.1.25
   5-adenylyl sulfate(2-) + ATP → ADP + proton + Phosphoadenosine phosphosulfate  (cytoplasm)
   Genes: ERR1022281.contigs.RAST.CDS.2000

54. Thymidine Kinase (ATP:Thymidine), EC 2.7.1.145, 2.7.1.21
   ATP + Thymidine → ADP + dTMP + proton  (cytoplasm)
   Genes: ERR1022281.contigs.RAST.CDS.2048

55. uridylate kinase (UMP), EC 2.7.4.22
   ATP + UMP → ADP + UDP  (cytoplasm)

56. ITPcytidine 5-phosphotransferase, EC 2.7.4.14
   Cytidine + ITP(3-) → CMP + proton + IDP(3-)  (cytoplasm)
   Genes: ERR1022281.contigs.RAST.CDS.940 or ERR1022281.contigs.RAST.CDS.2219

57. Nucleoside-Diphosphate Kinase (ATP:IDP), EC 2.7.4.6
   ATP + IDP(3-) ⇌ ADP + ITP(3-)  (cytoplasm)
   Genes: ERR1022281.contigs.RAST.CDS.3130

Genes: ERR1022281.contigs.RAST.CDS.609, ERR1022281.contigs.RAST.CDS.2916, ERR1022281.contigs.RAST.CDS.1580, ERR1022281.contigs.RAST.CDS.3825, ERR1022281.contigs.RAST.CDS.358, ERR1022281.contigs.RAST.CDS.359, ERR1022281.contigs.RAST.CDS.357, ERR1022281.contigs.RAST.CDS.360, ERR1022281.contigs.RAST.CDS.2000, ERR1022281.contigs.RAST.CDS.2264, ERR1022281.contigs.RAST.CDS.3445, ERR1022281.contigs.RAST.CDS.2002, ERR1022281.contigs.RAST.CDS.250, ERR1022281.contigs.RAST.CDS.1980, ERR1022281.contigs.RAST.CDS.1768, ERR1022281.contigs.RAST.CDS.940, ERR1022281.contigs.RAST.CDS.2219, ERR1022281.contigs.RAST.CDS.1289, ERR1022281.contigs.RAST.CDS.2048, ERR1022281.contigs.RAST.CDS.310, ERR1022281.contigs.RAST.CDS.3474, ERR1022281.contigs.RAST.CDS.41, ERR1022281.contigs.RAST.CDS.42, ERR1022281.contigs.RAST.CDS.2954, ERR1022281.contigs.RAST.CDS.986, ERR1022281.contigs.RAST.CDS.1512, ERR1022281.contigs.RAST.CDS.3733, ERR1022281.contigs.RAST.CDS.3130, ERR1022281.contigs.RAST.CDS.472, ERR1022281.contigs.RAST.CDS.2799, ERR1022281.contigs.RAST.CDS.4313, ERR1022281.contigs.RAST.CDS.1999, ERR1022281.contigs.RAST.CDS.1998, ERR1022281.contigs.RAST.CDS.2230

Subsystem: Nucleotide interconversion